Pathway: Lipopolysaccharide biosynthesis - Atlantibacter subterraneus
KEGG pathway asub00540
Organism: Atlantibacter subterraneus (Prokaryotes > Bacteria > Enterobacteria > Atlantibacter)
Projected from a reference pathway through KEGG orthologs, so not all of it need apply to this organism.
Class: Metabolism > Glycan biosynthesis and metabolism

[KDO2-lipid A biosynthesis, Raetz pathway, LpxL-LpxM type (module M00060, complete in this genome)]
Step 1: UDP-N-acetyl-alpha-D-glucosamine => UDP-3-O-(3-hydroxytetradecanoyl)-N-acetylglucosamine. (3R)-3-Hydroxytetradecanoyl-[acyl-carrier protein] + UDP-N-acetyl-alpha-D-glucosamine <=> Acyl-carrier protein + UDP-3-O-(3-hydroxytetradecanoyl)-N-acetylglucosamine (R04567, EC 2.3.1.129). Catalysed by UDP-N-acetylglucosamine acyltransferase: lpxA (NLZ15_17915).
Step 2: UDP-3-O-(3-hydroxytetradecanoyl)-N-acetylglucosamine => UDP-3-O-(3-hydroxytetradecanoyl)-D-glucosamine. UDP-3-O-(3-hydroxytetradecanoyl)-N-acetylglucosamine + H2O <=> UDP-3-O-(3-hydroxytetradecanoyl)-D-glucosamine + Acetate (R04587, EC 3.5.1.108). Catalysed by UDP-3-O-[3-hydroxymyristoyl] N-acetylglucosamine deacetylase: lpxC (NLZ15_03475).
Step 3: UDP-3-O-(3-hydroxytetradecanoyl)-D-glucosamine => UDP-2,3-bis(3-hydroxytetradecanoyl)glucosamine. UDP-3-O-(3-hydroxytetradecanoyl)-D-glucosamine + (3R)-3-Hydroxytetradecanoyl-[acyl-carrier protein] <=> UDP-2,3-bis(3-hydroxytetradecanoyl)glucosamine + Acyl-carrier protein (R04550, EC 2.3.1.191). Catalysed by UDP-3-O-[3-hydroxymyristoyl] glucosamine N-acyltransferase: lpxD (NLZ15_17925).
Step 4: UDP-2,3-bis(3-hydroxytetradecanoyl)glucosamine => Lipid X. UDP-2,3-bis(3-hydroxytetradecanoyl)glucosamine + H2O <=> UMP + Lipid X (R04549, EC 3.6.1.54). Catalysed by UDP-2,3-diacylglucosamine hydrolase: lpxH (NLZ15_05850).
Step 5: UDP-2,3-bis(3-hydroxytetradecanoyl)glucosamine + Lipid X => Lipid A disaccharide. UDP-2,3-bis(3-hydroxytetradecanoyl)glucosamine + Lipid X <=> UDP + Lipid A disaccharide (R04606, EC 2.4.1.182). Catalysed by lipid-A-disaccharide synthase: lpxB (NLZ15_17910).
Step 6: Lipid A disaccharide => 2,3,2'3'-Tetrakis(3-hydroxytetradecanoyl)-D-glucosaminyl-1,6-beta-D-glucosamine 1,4'-bisphosphate. ATP + Lipid A disaccharide <=> ADP + 2,3,2'3'-Tetrakis(3-hydroxytetradecanoyl)-D-glucosaminyl-1,6-beta-D-glucosamine 1,4'-bisphosphate (R04657, EC 2.7.1.130). Catalysed by tetraacyldisaccharide 4'-kinase: lpxK (NLZ15_13810).
Step 7: 2,3,2'3'-Tetrakis(3-hydroxytetradecanoyl)-D-glucosaminyl-1,6-beta-D-glucosamine 1,4'-bisphosphate => 3-Deoxy-D-manno-octulosonyl-lipid IV(A). 2,3,2'3'-Tetrakis(3-hydroxytetradecanoyl)-D-glucosaminyl-1,6-beta-D-glucosamine 1,4'-bisphosphate + CMP-3-deoxy-D-manno-octulosonate <=> 3-Deoxy-D-manno-octulosonyl-lipid IV(A) + CMP (R04658, EC 2.4.99.12). Catalysed by 3-deoxy-D-manno-octulosonic-acid transferase: waaA (NLZ15_21805).
Step 8: 3-Deoxy-D-manno-octulosonyl-lipid IV(A) => KDO2-lipid IVA. 3-Deoxy-D-manno-octulosonyl-lipid IV(A) + CMP-3-deoxy-D-manno-octulosonate <=> KDO2-lipid IVA + CMP (R05074, EC 2.4.99.13). Catalysed by 3-deoxy-D-manno-octulosonic-acid transferase: waaA.
Step 9: KDO2-lipid IVA => Lauroyl-KDO2-lipid IV(A). Dodecanoyl-[acyl-carrier protein] + KDO2-lipid IVA <=> Lauroyl-KDO2-lipid IV(A) + Acyl-carrier protein (R05146, EC 2.3.1.241). Catalysed by Kdo2-lipid IVA lauroyltransferase/acyltransferase: NLZ15_08700.
Step 10: Lauroyl-KDO2-lipid IV(A) => KDO2-lipid A. Tetradecanoyl-[acp] + Lauroyl-KDO2-lipid IV(A) <=> KDO2-lipid A + Acyl-carrier protein (R05075, EC 2.3.1.243). Catalysed by lauroyl-Kdo2-lipid IVA myristoyltransferase: lpxM (NLZ15_12985).

[Further reactions]
1-Dephospho-KDO2-lipid A => 1-PEtN-KDO2-lipid A. Phosphatidylethanolamine + 1-Dephospho-KDO2-lipid A <=> Diacylglycerol + 1-PEtN-KDO2-lipid A (R12202, EC 2.7.8.43). Catalysed by lipid A ethanolaminephosphotransferase: eptA (NLZ15_10645).
Lipid IIA => Lipid IIB. Palmitoylphosphatidylcholine + Lipid IIA <=> 2-Acyl-sn-glycero-3-phosphocholine + Lipid IIB (R12206, EC 2.3.1.251). Catalysed by lipid IVA palmitoyltransferase: pagP (NLZ15_06805).
2,3,2'3'-Tetrakis(3-hydroxytetradecanoyl)-D-glucosaminyl-1,6-beta-D-glucosamine 1,4'-bisphosphate => Lipid IVB. Palmitoylphosphatidylcholine + 2,3,2'3'-Tetrakis(3-hydroxytetradecanoyl)-D-glucosaminyl-1,6-beta-D-glucosamine 1,4'-bisphosphate <=> 2-Acyl-sn-glycero-3-phosphocholine + Lipid IVB (R12187, EC 2.3.1.251). Catalysed by lipid IVA palmitoyltransferase: pagP.
Deacyl-lipid IVA => Deacyl-lipid IVB. Palmitoylphosphatidylcholine + Deacyl-lipid IVA <=> 2-Acyl-sn-glycero-3-phosphocholine + Deacyl-lipid IVB (R12200, EC 2.3.1.251). Catalysed by lipid IVA palmitoyltransferase: pagP.
KDO2-lipid IVA => (9Z)-Hexadec-9-enoyl-KDO2-lipid IV(A). Hexadecenoyl-[acyl-carrier protein] + KDO2-lipid IVA <=> (9Z)-Hexadec-9-enoyl-KDO2-lipid IV(A) + Acyl-carrier protein (R10906, EC 2.3.1.242). Catalysed by KDO2-lipid IV(A) palmitoleoyltransferase: lpxP (NLZ15_10825).
(9Z)-Hexadec-9-enoyl-KDO2-lipid IV(A) => Palmitoleoyl-myristoyl-KDO2-lipid A. Tetradecanoyl-[acp] + (9Z)-Hexadec-9-enoyl-KDO2-lipid IV(A) <=> Palmitoleoyl-myristoyl-KDO2-lipid A + Acyl-carrier protein (R12197, EC 2.3.1.243). Catalysed by lauroyl-Kdo2-lipid IVA myristoyltransferase: lpxM.
KDO2-lipid A => KDO2-lipid A 1-diphosphate. di-trans,poly-cis-Undecaprenyl diphosphate + KDO2-lipid A <=> di-trans,poly-cis-Undecaprenyl phosphate + KDO2-lipid A 1-diphosphate (R11186, EC 2.7.4.29). Catalysed by Kdo2-lipid A phosphotransferase: NLZ15_14640.
KDO2-lipid A => PEtN-KDO2-lipid A. Phosphatidylethanolamine + KDO2-lipid A <=> 1,2-Diacyl-sn-glycerol + PEtN-KDO2-lipid A (R11204, EC 2.7.8.42). Catalysed by KDO II ethanolaminephosphotransferase: eptB (NLZ15_00660).
KDO2-lipid A => KDO2-lipid A 1-(2-aminoethyl diphosphate). Phosphatidylethanolamine + KDO2-lipid A <=> Diacylglycerol + KDO2-lipid A 1-(2-aminoethyl diphosphate) (R11555, EC 2.7.8.43). Catalysed by lipid A ethanolaminephosphotransferase: eptA.
KDO2-lipid A 1-(2-aminoethyl diphosphate) => KDO2-lipid A 1,4'-bis(2-aminoethyl diphosphate). Phosphatidylethanolamine + KDO2-lipid A 1-(2-aminoethyl diphosphate) <=> Diacylglycerol + KDO2-lipid A 1,4'-bis(2-aminoethyl diphosphate) (R11557, EC 2.7.8.43). Catalysed by lipid A ethanolaminephosphotransferase: eptA.
KDO2-lipid A => C16-KDO2-lipid A. Palmitoylphosphatidylcholine + KDO2-lipid A <=> 2-Acyl-sn-glycero-3-phosphocholine + C16-KDO2-lipid A (R12211, EC 2.3.1.251). Catalysed by lipid IVA palmitoyltransferase: pagP.
Octadecanoyl-[acyl-carrier protein] + H. pylori KDO2-lipid IVA <=> Stearoyl-KDO2-lipid IVA + Acyl-carrier protein (R12193, EC 2.3.1.-). Catalysed by Kdo2-lipid IVA lauroyltransferase/acyltransferase: NLZ15_08700.
3-Deoxy-D-manno-octulosonyl-lipid IV(A) + CMP-3-deoxy-D-manno-octulosonate <=> Di[3-deoxy-D-manno-octulosonyl]-lipid IV(A) + CMP (R06285, EC 2.4.99.13). Catalysed by 3-deoxy-D-manno-octulosonic-acid transferase: waaA.

[Other genes on the map]
rfaC (NLZ15_21765): lipopolysaccharide heptosyltransferase RfaC [K02841; EC 2.4.99.23]
rfaF (NLZ15_21760): ADP-heptose--LPS heptosyltransferase RfaF [K02843; EC 2.4.99.24]
rfaQ (NLZ15_21770): putative lipopolysaccharide heptosyltransferase III [K02849; EC 2.4.99.25]
NLZ15_21790: glycosyltransferase [K19354; EC 2.4.1.-]
NLZ15_21775: glycosyltransferase family 4 protein [K02844; EC 2.4.1.-]

[Modules complete in this genome]
KDO2-lipid A biosynthesis, Raetz pathway, LpxL-LpxM type (M00060)
